A KEGG organism pathway
Organism: Acinetobacter proteolyticus (Prokaryotes > Bacteria > other Gammaproteobacteria > Acinetobacter)
The steps and any description are KEGG's general ones. This genome's genes are matched to them by orthology.
Only part of this genome's gene assignments is listed here.

Reactions
- 4-Chlorocatechol => 3-Chloro-cis,cis-muconate. 4-Chlorocatechol + Oxygen <=> 3-Chloro-cis,cis-muconate (R04258, EC 1.13.11.1). Catalysed by catechol 1,2-dioxygenase: catA (PY247_12140).
- 3-Chloro-cis,cis-muconate => Protoanemonin. 3-Chloro-cis,cis-muconate <=> Protoanemonin + Hydrochloric acid + CO2 (R05390, EC 5.5.1.1). Catalysed by muconate cycloisomerase: PY247_12150.
- Tetrachlorocatechol => Tetrachloro-cis,cis-muconate. Tetrachlorocatechol + Oxygen <=> Tetrachloro-cis,cis-muconate (R09134, EC 1.13.11.1). Catalysed by catechol 1,2-dioxygenase: catA.

This pathway is Chlorocyclohexane and chlorobenzene degradation - Acinetobacter proteolyticus.
KEGG pathway aprl00361
Class: Metabolism > Xenobiotics biodegradation and metabolism
